Organism: Hoyosella subflava DQS3-9A1, genome GCF_000214175.1 (Actinomycetota); 10 of 11 orthologous groups of one pathway present.

- IlvA, Threonine deaminase (COG1171; EC 4.3.1.19): AS9A_RS06665 (WP_049793676.1, 449 aa), AS9A_RS20140 (WP_013808994.1, 318 aa)
- IlvB, Acetolactate synthase large subunit (COG0028; EC 2.2.1.6): AS9A_RS12070 (WP_013807301.1, 553 aa), AS9A_RS15380 (WP_041451132.1, 674 aa)
- IlvH, Acetolactate synthase small subunit (COG0440; EC 2.2.1.6): AS9A_RS15375 (WP_041451131.1, 167 aa)
- IlvC, Ketol-acid reductoisomerase (COG0059; EC 1.1.1.86): AS9A_RS15370 (WP_013807988.1, 337 aa)
- IlvD, Dihydroxyacid dehydratase (COG0129; EC 4.2.1.9): AS9A_RS00275 (WP_013804866.1, 568 aa), AS9A_RS15390 (WP_041451133.1, 613 aa), AS9A_RS17675 (WP_237707834.1, 615 aa)
- LeuA, Isopropylmalate synthase (COG0119; EC 2.3.3.13): AS9A_RS00845 (WP_013804984.1, 347 aa), AS9A_RS01140 (WP_041451359.1, 601 aa), AS9A_RS03460 (WP_013805511.1, 307 aa), AS9A_RS04940 (WP_013805821.1, 349 aa)
- LeuC, 3-isopropylmalate dehydratase large subunit (COG0065; EC 4.2.1.33): AS9A_RS15320 (WP_013807979.1, 485 aa), AS9A_RS18580 (WP_013808666.1, 468 aa)
- LeuD, 3-isopropylmalate dehydratase small subunit (COG0066; EC 4.2.1.33): AS9A_RS15315 (WP_013807978.1, 201 aa), AS9A_RS18585 (WP_013808667.1, 205 aa)
- IlvE, Branched-chain amino acid aminotransferase (COG0115; EC 2.6.1.42): AS9A_RS03440 (WP_013805507.1, 285 aa), AS9A_RS06145 (WP_013806067.1, 367 aa)
- AspB, Alanine aminotransferase (COG0436; EC 2.6.1.2): AS9A_RS03275 (WP_013805474.1, 385 aa), AS9A_RS03880 (WP_013805598.1, 400 aa), AS9A_RS16135 (WP_013808154.1, 367 aa), AS9A_RS19575 (WP_013808877.1, 418 aa)
Not found in this genome: TyrB (COG1448)

Pathway or system: Isoleucine, leucine, valine biosynthesis.
